Organism: Corynebacterium tapiri. Proteins placed by automatic annotation (unreviewed entries).

Sub-pathway: D-fructose 6-phosphate from N-acetylneuraminate
Step 3 of 5: N-acylglucosamine-6-phosphate 2-epimerase (EC 5.1.3.9). Genes: FHE74_08510 (A0A5C4U2A8)
  an N-acyl-D-glucosamine 6-phosphate = an N-acyl-D-mannosamine 6-phosphate [RHEA:23932]
Step 5 of 5: glucosamine-6-phosphate deaminase (EC 3.5.99.6). Genes: nagB (FHE74_08525, A0A5C4U412)
  alpha-D-glucosamine 6-phosphate + H2O = beta-D-fructose 6-phosphate + NH4(+) [RHEA:12172]

Pathway: N-acetylneuraminate degradation (amino-sugar metabolism) in Corynebacterium tapiri.
